Protein homeostasis > ubiquitin-proteasome system > membrane-associated protein degradation > ER-associated protein degradation (ERAD)
Capsicum annuum, MapMan bin assignment (PLAZA 5.0)

Identifier: 19.2.4.2
Parent bin: Protein homeostasis > ubiquitin-proteasome system > membrane-associated protein degradation
Child terms with annotated genes: Protein homeostasis > ubiquitin-proteasome system > membrane-associated protein degradation > ER-associated protein degradation (ERAD) > HRD1 E3 ubiquitin ligase complex (7); Protein homeostasis > ubiquitin-proteasome system > membrane-associated protein degradation > ER-associated protein degradation (ERAD) > substrate extraction (3); Protein homeostasis > ubiquitin-proteasome system > membrane-associated protein degradation > ER-associated protein degradation (ERAD) > substrate processing (4); Protein homeostasis > ubiquitin-proteasome system > membrane-associated protein degradation > ER-associated protein degradation (ERAD) > delivery to proteasome (7)

Protein homeostasis > ubiquitin-proteasome system > membrane-associated protein degradation > ER-associated protein degradation (ERAD) > HRD1 E3 ubiquitin ligase complex (7):
CAN.G1013.10, CAN.G1227.21, CAN.G1281.6, CAN.G397.37, CAN.G786.19, CAN.G843.53, CAN.G953.5

Protein homeostasis > ubiquitin-proteasome system > membrane-associated protein degradation > ER-associated protein degradation (ERAD) > substrate extraction (3):
- CAN.G25.1
- CAN.G473.59
- CAN.G569.19

Protein homeostasis > ubiquitin-proteasome system > membrane-associated protein degradation > ER-associated protein degradation (ERAD) > substrate processing (4):
- CAN.G134.108
- CAN.G322.107
- CAN.G465.9
- CAN.G206.195

Protein homeostasis > ubiquitin-proteasome system > membrane-associated protein degradation > ER-associated protein degradation (ERAD) > delivery to proteasome (7):
CAN.G1008.16, CAN.G1159.17, CAN.G25.6, CAN.G354.18, CAN.G492.45, CAN.G625.7, CAN.G953.9
